MapMan bin: Cell cycle organisation > mitosis and meiosis > meiotic recombination > DNA strand exchange > RAD51c-XRCC3 accessory DSB repair heterodimer
Species: Zea mays
Database: MapMan bin assignment (PLAZA 5.0)
Identifier: 13.3.5.4.3
Parent bin: Cell cycle organisation > mitosis and meiosis > meiotic recombination > DNA strand exchange
Child terms with annotated genes: Cell cycle organisation > mitosis and meiosis > meiotic recombination > DNA strand exchange > RAD51c-XRCC3 accessory DSB repair heterodimer > component RAD51C (1); Cell cycle organisation > mitosis and meiosis > meiotic recombination > DNA strand exchange > RAD51c-XRCC3 accessory DSB repair heterodimer > component XRCC3 (1)

Cell cycle organisation > mitosis and meiosis > meiotic recombination > DNA strand exchange > RAD51c-XRCC3 accessory DSB repair heterodimer > component RAD51C (1):
- LOC100284087 (DNA repair protein RAD51)

Cell cycle organisation > mitosis and meiosis > meiotic recombination > DNA strand exchange > RAD51c-XRCC3 accessory DSB repair heterodimer > component XRCC3 (1):
LOC103627300
